phaeogem Schizocladia ischiensis: tetrahydrofolate biosynthesis
Organism: Schizocladia ischiensis
3 reactions and 6 genes.

reaction | equation | compartment | EC | gene rule | PMID
DIHYDROFOLATEREDUCT-RXN: 5,6,7,8-Tetrahydrofolate:NADP+ oxidoreductase | a 7,8-dihydrofolate + NADPH + H+ => a tetrahydrofolate + NADP+ | cytosol | - | (S_ischiensis_contig1_162_1) or (S_ischiensis_contig3_9579_1) or (S_ischiensis_contig41_12489_1) | -
H2PTEROATESYNTH-RXN: 2-Amino-4-hydroxy-6-hydroxymethyl-7,8-dihydropteridine- | (7,8-dihydropterin-6-yl)methyl diphosphate + 4-aminobenzoate => 7,8-dihydropteroate + diphosphate | cytosol | - | S_ischiensis_contig1_324_1 | -
DIHYDROFOLATESYNTH-RXN: 7,8-dihydropteroate:L-glutamate ligase (ADP-forming) | L-glutamate + 7,8-dihydropteroate + ATP => H+ + 7,8-dihydrofolate monoglutamate + phosphate + ADP | cytosol | - | (S_ischiensis_contig13_2988_1) or (S_ischiensis_contig36_11043_1) | -